# Thiamine metabolism - Crossiella sp. CA-258035
KEGG pathway cros00730
Organism: Crossiella sp. CA-258035 (Prokaryotes > Bacteria > Actinomycetota > Crossiella)
The steps and any description are KEGG's general ones. This genome's genes are matched to them by orthology.
Class: Metabolism > Metabolism of cofactors and vitamins

## Thiamine biosynthesis, prokaryotes, AIR (+ DXP/glycine) => TMP/TPP (module M00895, partly present)
Step 1: Sulfur-carrier protein => Adenylyl-[sulfur-carrier protein]. Reaction R07459. No gene is listed for this step.
Step 2: Adenylyl-[sulfur-carrier protein] => Thiocarboxy-[sulfur-carrier protein]. Reaction R07461. No gene is listed for this step.
Step 3: New starting compound: Glycine => Iminoglycine. Glycine + Oxygen <=> Iminoglycine + Hydrogen peroxide (R07463, EC 1.4.3.19). Catalysed by glycine oxidase: thiO (N8J89_02350).
Step 4: 1-Deoxy-D-xylulose 5-phosphate + Iminoglycine + Thiocarboxy-[sulfur-carrier protein] => 2-[(2R,5Z)-2-Carboxy-4-methylthiazol-5(2H)-ylidene]ethyl phosphate. 1-Deoxy-D-xylulose 5-phosphate + Iminoglycine + Thiocarboxy-[sulfur-carrier protein] <=> 2-[(2R,5Z)-2-Carboxy-4-methylthiazol-5(2H)-ylidene]ethyl phosphate + Sulfur-carrier protein + 2 H2O (R10247, EC 2.8.1.10). Catalysed by thiazole synthase: N8J89_02360.
Step 5: 2-[(2R,5Z)-2-Carboxy-4-methylthiazol-5(2H)-ylidene]ethyl phosphate => 2-(2-Carboxy-4-methylthiazol-5-yl)ethyl phosphate. Reaction R09977. No gene is listed for this step.
Step 6: New starting compound: Aminoimidazole ribotide => 4-Amino-2-methyl-5-(phosphooxymethyl)pyrimidine. Aminoimidazole ribotide + S-Adenosyl-L-methionine <=> 4-Amino-2-methyl-5-(phosphooxymethyl)pyrimidine + 5'-Deoxyadenosine + L-Methionine + Formate + CO (R03472, EC 4.1.99.17). Catalysed by phosphomethylpyrimidine synthase: thiC (N8J89_02370).
Step 7: 4-Amino-2-methyl-5-(phosphooxymethyl)pyrimidine => 4-Amino-5-hydroxymethyl-2-methylpyrimidine diphosphate. ATP + 4-Amino-2-methyl-5-(phosphooxymethyl)pyrimidine <=> ADP + 4-Amino-5-hydroxymethyl-2-methylpyrimidine diphosphate (R04509, EC 2.7.4.7). Catalysed by hydroxymethylpyrimidine/phosphomethylpyrimidine kinase: thiD (N8J89_02365).
Step 8: 4-Amino-5-hydroxymethyl-2-methylpyrimidine diphosphate + 2-(2-Carboxy-4-methylthiazol-5-yl)ethyl phosphate => Thiamin monophosphate. 4-Amino-5-hydroxymethyl-2-methylpyrimidine diphosphate + 2-(2-Carboxy-4-methylthiazol-5-yl)ethyl phosphate <=> Thiamin monophosphate + Diphosphate + CO2 (R10712, EC 2.5.1.3). Catalysed by thiamine-phosphate pyrophosphorylase: thiE (N8J89_02345).
Step 9: Thiamin monophosphate => Thiamin diphosphate. ATP + Thiamin monophosphate <=> ADP + Thiamin diphosphate (R00617, EC 2.7.4.16). Catalysed by thiamine-monophosphate kinase: N8J89_34185.

## Thiamine salvage pathway, HMP/HET => TMP (module M00899, partly present)
Step 1: 5-(2-Hydroxyethyl)-4-methylthiazole => 4-Methyl-5-(2-phosphooxyethyl)thiazole. Reaction R04448. No gene is listed for this step.
Step 2: New starting compound: 4-Amino-5-hydroxymethyl-2-methylpyrimidine => 4-Amino-2-methyl-5-(phosphooxymethyl)pyrimidine. ATP + 4-Amino-5-hydroxymethyl-2-methylpyrimidine <=> ADP + 4-Amino-2-methyl-5-(phosphooxymethyl)pyrimidine (R03471, EC 2.7.1.49). Catalysed by hydroxymethylpyrimidine/phosphomethylpyrimidine kinase: thiD.
Step 3: 4-Amino-2-methyl-5-(phosphooxymethyl)pyrimidine => 4-Amino-5-hydroxymethyl-2-methylpyrimidine diphosphate. Reaction R04509 (thiD), as in step 7 of module M00895.
Step 4: 4-Amino-5-hydroxymethyl-2-methylpyrimidine diphosphate + 4-Methyl-5-(2-phosphooxyethyl)thiazole => Thiamin monophosphate. 4-Amino-5-hydroxymethyl-2-methylpyrimidine diphosphate + 4-Methyl-5-(2-phosphooxyethyl)thiazole <=> Diphosphate + Thiamin monophosphate (R03223, EC 2.5.1.3). Catalysed by thiamine-phosphate pyrophosphorylase: thiE.

## Further reactions
- Thiamin monophosphate => Thiamine. Thiamin monophosphate + H2O <=> Thiamine + Orthophosphate (R02135, EC 3.1.3.100). Catalysed by ribosome biogenesis GTPase / thiamine phosphate phosphatase: rsgA (N8J89_04955).
- Thiamin diphosphate => Thiamin monophosphate. Thiamin diphosphate + H2O <=> Thiamin monophosphate + Orthophosphate (R00615, EC 3.6.1.-). Catalysed by ribosome biogenesis GTPase / thiamine phosphate phosphatase: rsgA.
- Thiamin diphosphate => Thiamin triphosphate. Thiamin diphosphate + ADP <=> Thiamin triphosphate + AMP (R11319, EC 2.7.4.3). Catalysed by adenylate kinase: N8J89_38350.
- D-Glyceraldehyde 3-phosphate + Pyruvate => 1-Deoxy-D-xylulose 5-phosphate. Pyruvate + D-Glyceraldehyde 3-phosphate <=> 1-Deoxy-D-xylulose 5-phosphate + CO2 (R05636, EC 2.2.1.7). Catalysed by 1-deoxy-D-xylulose-5-phosphate synthase: dxs (N8J89_10765).
- [Enzyme]-cysteine + L-Cysteine => [Enzyme]-S-sulfanylcysteine. [Enzyme]-cysteine + L-Cysteine <=> [Enzyme]-S-sulfanylcysteine + L-Alanine (R07460, EC 2.8.1.7). Catalysed by cysteine desulfurase: N8J89_32595, N8J89_34605.
